L-histidine biosynthesis in Mesorhizobium sanjuanii

Class: Amino-acid biosynthesis. Proteins placed by automatic annotation (unreviewed entries).

Sub-pathway: L-histidine from 5-phospho-alpha-D-ribose 1-diphosphate
Step 1 of 9: ATP phosphoribosyltransferase (EC 2.4.2.17). Genes: hisG (CN311_04600, A0A2A6FK42)
  1-(5-phospho-beta-D-ribosyl)-ATP + diphosphate = 5-phospho-alpha-D-ribose 1-diphosphate + ATP [RHEA:18473]
Step 2 of 9: phosphoribosyl-ATP diphosphatase (EC 3.6.1.31). Genes: hisE (CN311_11850, A0A2A6FGP9)
  1-(5-phospho-beta-D-ribosyl)-ATP + H2O = 1-(5-phospho-beta-D-ribosyl)-5'-AMP + diphosphate + H(+) [RHEA:22828]
Step 3 of 9: phosphoribosyl-AMP cyclohydrolase (EC 3.5.4.19); phosphoribosyl-ATP diphosphatase (EC 3.6.1.31). Genes: hisI (CN311_06990, A0A2A6FIP4)
  1-(5-phospho-beta-D-ribosyl)-5'-AMP + H2O = 1-(5-phospho-beta-D-ribosyl)-5-[(5-phospho-beta-D-ribosylamino)methylideneamino]imidazole-4-carboxamide [RHEA:20049]
  1-(5-phospho-beta-D-ribosyl)-ATP + H2O = 1-(5-phospho-beta-D-ribosyl)-5'-AMP + diphosphate + H(+) [RHEA:22828]
Step 4 of 9: 1-(5-phosphoribosyl)-5-[(5-phosphoribosylamino)methylideneamino]imidazole-4-carboxamide isomerase (EC 5.3.1.16). Genes: hisA (CN311_11865, A0A2A6FFV4)
  1-(5-phospho-beta-D-ribosyl)-5-[(5-phospho-beta-D-ribosylamino)methylideneamino]imidazole-4-carboxamide = 5-[(5-phospho-1-deoxy-D-ribulos-1-ylimino)methylamino]-1-(5-phospho-beta-D-ribosyl)imidazole-4-carboxamide [RHEA:15469]
Step 5 of 9: imidazole glycerol-phosphate synthase (EC 4.3.2.10). Genes: hisF (CN311_11855, A0A2A6FHE4)
  5-[(5-phospho-1-deoxy-D-ribulos-1-ylimino)methylamino]-1-(5-phospho-beta-D-ribosyl)imidazole-4-carboxamide + L-glutamine = D-erythro-1-(imidazol-4-yl)glycerol 3-phosphate + 5-amino-1-(5-phospho-beta-D-ribosyl)imidazole-4-carboxamide + L-glutamate + H(+) [RHEA:24793]
Step 5 of 9: imidazole glycerol-phosphate synthase (EC 4.3.2.10); glutaminase (EC 3.5.1.2). Genes: hisH (CN311_11875, A0A2A6FGI1)
  5-[(5-phospho-1-deoxy-D-ribulos-1-ylimino)methylamino]-1-(5-phospho-beta-D-ribosyl)imidazole-4-carboxamide + L-glutamine = D-erythro-1-(imidazol-4-yl)glycerol 3-phosphate + 5-amino-1-(5-phospho-beta-D-ribosyl)imidazole-4-carboxamide + L-glutamate + H(+) [RHEA:24793]
  L-glutamine + H2O = L-glutamate + NH4(+) [RHEA:15889]
Step 6 of 9: imidazoleglycerol-phosphate dehydratase (EC 4.2.1.19). Genes: hisB (CN311_11885, A0A2A6FGV2)
  D-erythro-1-(imidazol-4-yl)glycerol 3-phosphate = 3-(imidazol-4-yl)-2-oxopropyl phosphate + H2O [RHEA:11040]
Step 7 of 9: histidinol-phosphate transaminase (EC 2.6.1.9). Genes: hisC (CN311_23350, A0A2A6FA33), hisC (CN311_11015, A0A2A6FH13)
  L-histidinol phosphate + 2-oxoglutarate = 3-(imidazol-4-yl)-2-oxopropyl phosphate + L-glutamate [RHEA:23744]
Step 8 of 9: histidinol-phosphatase (EC 3.1.3.15). Genes: hisN (CN311_08825, A0A2A6FIG6)
  L-histidinol phosphate + H2O = L-histidinol + phosphate [RHEA:14465]
Step 9 of 9: histidinol dehydrogenase (EC 1.1.1.23). Genes: hisD (CN311_06265, A0A2A6FKP7)
  L-histidinol + 2 NAD(+) + H2O = L-histidine + 2 NADH + 3 H(+) [RHEA:20641]

Not placed at a step:
Other members. Genes: hisZ (CN311_04595, A0A2A6FKC4)
